Organism: Nocardiopsis gilva YIM 90087. Proteins placed by automatic annotation (unreviewed entries).

Sub-pathway: protein N(6)-(lipoyl)lysine from octanoyl-[acyl-carrier-protein]
Step 1 of 2: lipoyl(octanoyl) transferase (EC 2.3.1.181). Genes: lipB (CDO52_11345, A0A223S595)
  octanoyl-[ACP] + L-lysyl-[protein] = N(6)-octanoyl-L-lysyl-[protein] + holo-[ACP] + H(+) [RHEA:17665]
Step 2 of 2: lipoyl synthase (EC 2.8.1.8). Genes: lipA (CDO52_11340, A0A223S579)
  [[Fe-S] cluster scaffold protein carrying a second [4Fe-4S](2+) cluster] + N(6)-octanoyl-L-lysyl-[protein] + 2 oxidized [2Fe-2S]-[ferredoxin] + 2 S-adenosyl-L-methionine + 4 H(+) = [[Fe-S] cluster scaffold protein] + N(6)-[(R)-dihydrolipoyl]-L-lysyl-[protein] + 4 Fe(3+) + 2 hydrogen sulfide + 2 5'-deoxyadenosine + 2 L-methionine + 2 reduced [2Fe-2S]-[ferredoxin] [RHEA:16585]

Pathway: protein lipoylation via endogenous pathway (protein modification) in Nocardiopsis gilva YIM 90087.
